Organism: Aquilegia coerulea
Source: AcoeruleaCyc enzyme list, placed on PMN pathways by enzyme name (computationally predicted pathway/genome database)

Reactions in order:
1. UDP-α-D-glucose + H2O + 2 NAD+ => UDP-α-D-glucuronate + 2 NADH + 3 H+ (EC 1.1.1.22)
   enzyme: UDP-glucose 6-dehydrogenase, encoded by Aqcoe6G241900, Aqcoe3G360700
2. UDP-α-D-glucuronate + H+ => UDP-α-D-xylose + CO2 (EC 4.1.1.35)
   enzyme: UDP-xylose synthase, encoded by Aqcoe5G088900, Aqcoe2G184200, Aqcoe2G292600, Aqcoe7G349600, Aqcoe1G325500, Aqcoe1G477200, Aqcoe1G115800, Aqcoe1G325400, Aqcoe1G388200, Aqcoe1G467400, Aqcoe1G467300

Genes (13): Aqcoe6G241900, Aqcoe3G360700, Aqcoe5G088900, Aqcoe2G184200, Aqcoe2G292600, Aqcoe7G349600, Aqcoe1G325500, Aqcoe1G477200, Aqcoe1G115800, Aqcoe1G325400, Aqcoe1G388200, Aqcoe1G467400, Aqcoe1G467300

The pathway described above is: UDP-α-D-xylose biosynthesis

Identifier: PWY-4821
Synonyms: UDP-xylose biosynthesis; UDP-D-xylose biosynthesis
Pathway class: UDP-sugar Biosynthesis
Part of: UDP-sugars interconversion
Sub-pathways: UDP-α-D-glucuronate biosynthesis (from UDP-glucose)
Linked pathways: UDP-α-D-glucose -> UDP-α-D-glucose biosynthesis I
Evidence in the reference record: computational

Summary (from the reference record of this pathway):
General Information: UDP-xylose (UDP-Xyl) is a nucleotide sugar involved in the synthesis of diverse plant cell wall hemicellulose (xyloglucan, xylan) and minor plant metabolites. Moreover, UDP-Xyl is required for the synthesis of glycoproteins, animal proteoglycans and fungal polysaccharides (for review see [PMID 12481102]). This Pathway in Plants: In plants, the biosynthesis of UDP-Xyl occurs both in the cytosol and in membrane-bound compartments. The major biosynthesis route occurs through the conversion of UDP-glucose (UDP-Glc). This conversion involves two enzymatic steps: the oxidation of UDP-Glc to UDP-glucuronate (UDP-GlcA) by a UDP-Glc dehydrogenase and the subsequent decarboxylation to UDP-Xyl by a UDP-GlcA decarboxylase. Regulation of these enzymes is important in understanding the partitioning of carbon into hemicellulose away from starch, sucrose and cellulose, which are irreversible processes. Biochemical evidence suggests that the timing of expression of UDP-Glc dehydrogenase and to some extent that of UDP-GlcA decarboxylase may control the flux of carbon into hemicellulose in vascular differentiating tissues. Key Notes on the Enzymes: In plants, two different types of UDP-Glc dehydrogenases have been identified so far: the first type, exemplified by the UDP-Glc dehydrogenase isolated from soybean nodules [PMID 8938413], has a unique catalytic activity towards UDP-Glc (EC 1.1.1.22); the second type exemplified by the mammalian-like tobacco dehydrogenase [PMID 15821883] has dual dehydrogenase activities towards UDP-Glc (EC 1.1.1.22) and ethanol (EC 1.1.1.1). Similarly, biochemical analysis of UDP-glucuronate decarboxylases suggests that this enzyme may come in different forms [PMID 15821883].
